XMP biosynthesis via de novo pathway in Gordonia namibiensis NBRC 108229

Class: Purine metabolism. Proteins placed by automatic annotation (unreviewed entries).

Sub-pathway: XMP from IMP
Step 1 of 1: IMP dehydrogenase (EC 1.1.1.205). Genes: guaB (GONAM_10_02110, K6WK46)
  IMP + NAD(+) + H2O = XMP + NADH + H(+) [RHEA:11708]
